One subsystem of EMBL GEMs Clostridium algidicarnis B3, a genome-scale metabolic model of Clostridium algidicarnis B3: 11 reactions and 11 genes.
The model file names no subsystems; reactions are grouped by the subsystem or pathway that their identifiers have in BiGG, VMH, KEGG or MetaCyc, so a group may be only a fragment of its pathway.

reaction | equation | compartment | EC | gene rule | PMID
Alanyl aminopeptidase (cys-gly) | Cys-Gly + H2O => L-Cysteine + Glycine | cytosol | 3.4.13.18 | BV55_RS0104145 or BV55_RS0110550 or nifS | -
Cysteine desulfurase | L-Cysteine => L-Alanine + Sulfur | cytosol | - | nifS | -
Cysteine transaminase | 2-Oxoglutarate + L-Cysteine <=> L-Glutamate + Mercaptopyruvate | cytosol | 2.6.1.3 | BV55_RS0113335 | -
Sulfate adenyltransferase | ATP + GTP + H2O + Sulfate => Adenosine 5'-phosphosulfate + GDP + Phosphate + Diphosphate | cytosol | 2.7.7.4 | tuf | -
Adenylyl-sulfate kinase | Adenosine 5'-phosphosulfate + ATP => ADP + H+ + 3'-Phosphoadenylyl sulfate | cytosol | 2.7.1.25 | BV55_RS14960 | -
Phosphoadenylyl-sulfate reductase (thioredoxin) | 3'-Phosphoadenylyl sulfate + Reduced thioredoxin => 2 H+ + Adenosine 3',5'-bisphosphate + Sulfite + Oxidized thioredoxin | cytosol | 1.8.4.8 | trxA | -
3',5'-bisphosphate nucleotidase | H2O + Adenosine 3',5'-bisphosphate => AMP + Phosphate | cytosol | 3.1.3.7 | - | -
Phosphoadenylyl-sulfate reductase (glutaredoxin) | Glutaredoxin (reduced) + 3'-Phosphoadenylyl sulfate => Glutaredoxin (oxidized) + 2 H+ + Adenosine 3',5'-bisphosphate + Sulfite | cytosol | 1.8.4.8 | BV55_RS0100915 | -
Serine O-acetyltransferase | Acetyl-CoA + L-Serine <=> O-Acetyl-L-serine + CoA | cytosol | 2.3.1.30 | epsC | -
Cysteine synthase | O-Acetyl-L-serine + Hydrogen sulfide => Acetate + L-Cysteine + H+ | cytosol | 2.5.1.65 | cysK | -
O-acetyl-L-serine sulfhydrylase | O-Acetyl-L-serine + Thiosulfate => Acetate + S-Sulfo-L-cysteine | cytosol | 2.5.1.47 | fliI | -

Subsystem: Cysteine Metabolism